Pathway: Fructose and mannose metabolism - Adelges cooleyi (spruce gall adelgid)
KEGG pathway acoo00051
Organism: Adelges cooleyi (spruce gall adelgid) (Eukaryotes > Animals > Insects > other Insecta)
Genes are placed on KEGG's reference pathway by orthology. The organism may not use every step.
Class: Metabolism > Carbohydrate metabolism

[GDP-Man biosynthesis, Man => GDP-Man (module M01015, complete in this genome)]
Step 1: D-Mannose => D-Mannose 6-phosphate. ATP + D-Mannose <=> ADP + D-Mannose 6-phosphate (R01326, EC 2.7.1.1). Catalysed by hexokinase: Hex-A (126833511), 126839778, 126844705.
Step 2: D-Mannose 6-phosphate <=> D-Mannose 1-phosphate (R01818, EC 5.4.2.8). Catalysed by phosphomannomutase: Pmm2 (126840485).
Step 3: D-Mannose 1-phosphate => GDP-mannose. GTP + D-Mannose 1-phosphate <=> Diphosphate + GDP-mannose (R00885, EC 2.7.7.13). Catalysed by mannose-1-phosphate guanylyltransferase: Gmppa (126836449), Gmppb (126841339).

[GDP-L-Fuc biosynthesis, GDP-Man => GDP-L-Fuc (module M01016, complete in this genome)]
Step 1: GDP-mannose => GDP-4-dehydro-6-deoxy-D-mannose. GDP-mannose <=> GDP-4-dehydro-6-deoxy-D-mannose + H2O (R00888, EC 4.2.1.47). Catalysed by GDPmannose 4,6-dehydratase: Gmd (126834559).
Step 2: GDP-4-dehydro-6-deoxy-D-mannose => GDP-L-fucose. GDP-L-fucose + NADP+ <=> GDP-4-dehydro-6-deoxy-D-mannose + NADPH + H+ (R05692, EC 1.1.1.271). Catalysed by GDP-L-fucose synthase: Gmer (126832760).

[Further reactions]
D-Fructose 6-phosphate <=> D-Mannose 6-phosphate. D-Mannose 6-phosphate <=> D-Fructose 6-phosphate (R00772, EC 5.3.1.8). Catalysed by mannose-6-phosphate isomerase: Mpi (126835032).
D-Fructose => D-Fructose 6-phosphate. ATP + D-Fructose <=> ADP + D-Fructose 6-phosphate (R00760, EC 2.7.1.1). Catalysed by hexokinase: Hex-A, 126839778, 126844705.
D-Fructose 6-phosphate => D-Fructose 1,6-bisphosphate. ATP + D-Fructose 6-phosphate <=> ADP + D-Fructose 1,6-bisphosphate (R00756, EC 2.7.1.11). Catalysed by 6-phosphofructokinase 1: 126844424, Pfk (126845858).
D-Fructose 1,6-bisphosphate => D-Fructose 6-phosphate. D-Fructose 1,6-bisphosphate + H2O <=> D-Fructose 6-phosphate + Orthophosphate (R00762, EC 3.1.3.11). Catalysed by fructose-1,6-bisphosphatase I: fbp (126834920).
D-Fructose 1,6-bisphosphate <=> D-Glyceraldehyde 3-phosphate. D-Fructose 1,6-bisphosphate <=> Glycerone phosphate + D-Glyceraldehyde 3-phosphate (R01068, EC 4.1.2.13). Catalysed by fructose-bisphosphate aldolase, class I: Ald1 (126841793).
D-Glyceraldehyde 3-phosphate <=> Glycerone phosphate (R01015, EC 5.3.1.1). Catalysed by triosephosphate isomerase (TIM): Tpi (126839046).
beta-D-Fructose 2,6-bisphosphate => D-Fructose 6-phosphate. beta-D-Fructose 2,6-bisphosphate + H2O <=> D-Fructose 6-phosphate + Orthophosphate (R00763, EC 3.1.3.46). Catalysed by 6-phosphofructo-2-kinase / fructose-2,6-biphosphatase 1: 126835943; 6-phosphofructo-2-kinase / fructose-2,6-biphosphatase 2: Pfrx (126838910).
D-Fructose 1-phosphate <=> Glycerone phosphate + D-Glyceraldehyde (R02568, EC 4.1.2.13). Catalysed by fructose-bisphosphate aldolase, class I: Ald1.
D-Sorbitol <=> D-Fructose. D-Sorbitol + NAD+ <=> D-Fructose + NADH + H+ (R00875, EC 1.1.1.14). Catalysed by L-iditol 2-dehydrogenase: 126835692.
D-Sorbitol <=> alpha-D-Glucose. D-Sorbitol + NADP+ <=> alpha-D-Glucose + NADPH + H+ (R01787, EC 1.1.1.21). Catalysed by aldehyde reductase: 126833324, 126833603.

[Modules complete in this genome]
GDP-L-Fuc biosynthesis, GDP-Man => GDP-L-Fuc (M01016)
GDP-Man biosynthesis, Man => GDP-Man (M01015)
GDP-Man biosynthesis, Fru-6P => GDP-Man (M01000)
